# Rgma
Organism: Rattus norvegicus

Ligands in cell-cell communication lists:
Bmp2 (Bone morphogenetic protein 2): listed by ConnectomeDB2025; inferred from the human pair; PMID 23029472
Bmp4 (Bone morphogenetic protein 4): listed by ConnectomeDB2025; inferred from the human pair; PMID 23029472
Bmp5: listed by ConnectomeDB2025; inferred from the human pair; PMID 23029472
Bmp6 (Bone morphogenetic protein 6): listed by ConnectomeDB2025; inferred from the human pair; PMID 23029472
Bmp7: listed by ConnectomeDB2025; inferred from the human pair; PMID 23029472